Acylcarnitine 11-Methyltricosanoylcarnitine (SMP0123767, PW125223)

Organism: Homo sapiens
Category: Metabolite Pathway / Metabolic

Reactions among these elements:
1. Malonyl-CoA => Acetyl-CoA + Carbon dioxide; catalysed by Malonyl-CoA decarboxylase, mitochondrial (MLYCD)
2. Acetyl-CoA + L-Carnitine <=> L-Acetylcarnitine + Coenzyme A; catalysed by Carnitine O-acetyltransferase (CRAT)
3. L-Acetylcarnitine + L-Carnitine => Acetyl-CoA + Coenzyme A; catalysed by Carnitine O-acetyltransferase (CRAT)
4. Acetyl-CoA => Malonyl-CoA; catalysed by Acetyl-CoA carboxylase 1 (ACACA)

Proteins:
Carnitine O-palmitoyltransferase 1, liver isoform (CPT1A, P50416); Long-chain fatty acid transport protein 1 (SLC27A1, Q6PCB7); Mitochondrial carnitine/acylcarnitine carrier protein (SLC25A20, O43772); Long-chain-fatty-acid--CoA ligase 1 (ACSL1, P33121); Acetyl-CoA carboxylase 1 (ACACA, Q13085); Malonyl-CoA decarboxylase, mitochondrial (MLYCD, O95822); Carnitine O-palmitoyltransferase 2, mitochondrial (CPT2, P23786); Carnitine O-acetyltransferase (CRAT, P43155); Transporter

Genes in the diagram:
SLC22A5

Compounds and other labels in the diagram:
Acetyl-CoA; Adenosine monophosphate; Adenosine triphosphate; Biotin; Carbon dioxide; Coenzyme A; Fatty Acids; L-Acetylcarnitine; L-Carnitine; Magnesium; Malonyl-CoA; Manganese; Pyrophosphate

Description:
11-Methyltricosanoylcarnitine is an acylcarnitine. The general role of acylcarnitines is to transport acyl-groups, organic acids and fatty acids, from the cytoplasm into the mitochondria so that they can be broken down to produce energy. As part of this process, 11-methyltricosanoic acid is first transported into the cell via the long-chain fatty acid transport protein 1 (FATP1). Once inside the cell it undergoes a reaction to form an acyl-CoA derivative called 11-methyltricosanoyl-CoA. This reaction is facilitated by the long-chain fatty-acid CoA ligase 1 protein, which adds a CoA moiety to appropriate acyl groups. Many acyl-CoA groups will then further react with other zwitterionic compounds such as carnitine (to form acylcarnitines) and amino acids (to form acyl amides). The carnitine needed to form acylcarnitines inside the cell is transported into the cell by the organic cation/carnitine transporter 2. In forming an acylcarnitine derivative, 11-methyltricosanoyl-CoA reacts with L-carnitine to form 11-methyltricosanoylcarnitine. This reaction is catalyzed by carnitine O-palmitoyltransferase. This enzyme resides in the mitochondrial outer membrane. While this reaction takes place, the 11-methyltricosanoylcarnitine is moved into the mitochondrial intermembrane space. Following the reaction, the newly synthesized acylcarnitine is transported into the mitochondrial matrix by a mitochondrial carnitine/acylcarnitine carrier protein found in the mitochondrial inner membrane. Once in the matrix, 11-methyltricosanoylcarnitine can react with the carnitine O-palmitoyltransferase 2 enzyme found in the mitochondrial inner membrane to once again form 11-methyltricosanoyl-CoA and L-carnitine. 11-Methyltricosanoyl-CoA then enters into the mitochondrial beta-oxidation pathway to form aceytl-CoA. Acetyl-CoA can go on to enter the TCA cycle, or it can react with L-carnitine to form L-acetylcarnitine in a reaction catalyzed by Carnitine O-acetyltransferase. This reaction can occur in both directions, and L-acetylcarnitine and CoA can react to form acetyl-CoA and L-carnitine in certain circumstances. Finally, acetyl-CoA in the cytosol can be catalyzed by acetyl-CoA carboxylase 1 to form malonyl-CoA, which inhibits the action of carnitine O-palmitoyltransferase 1, thereby preventing 11-methyltricosanoylcarnitine from forming and thereby preventing it from being transported into the mitochondria.

References:
PMID 1607358, PMID 8584017, PMID 14702039, PMID 12189492, PMID 7892212